MapMan bin: Solute transport > carrier-mediated transport > CDF superfamily > CDF family
Species: Zoysia japonica ssp. nagirizaki
Database: MapMan bin assignment (PLAZA 5.0)
Identifier: 24.2.9.2
Parent bin: Solute transport > carrier-mediated transport > CDF superfamily
Child terms with annotated genes: Solute transport > carrier-mediated transport > CDF superfamily > CDF family > iron/zinc cation transporter (Fe/Zn-CDF) (1); Solute transport > carrier-mediated transport > CDF superfamily > CDF family > manganese cation transporter (Mn-CDF) (6); Solute transport > carrier-mediated transport > CDF superfamily > CDF family > zinc cation transporter (Zn-CDF) (3); Solute transport > carrier-mediated transport > CDF superfamily > CDF family > metal cation transporter (1)

Solute transport > carrier-mediated transport > CDF superfamily > CDF family > iron/zinc cation transporter (Fe/Zn-CDF) (1):
Zjn_sc00003.1.g00730.1.sm.mkhc

Solute transport > carrier-mediated transport > CDF superfamily > CDF family > manganese cation transporter (Mn-CDF) (6):
Zjn_sc00009.1.g07280.1.am.mkhc Zjn_sc00012.1.g06460.1.am.mk Zjn_sc00005.1.g06950.1.sm.mkhc Zjn_sc00009.1.g12030.1.sm.mkhc Zjn_sc00002.1.g09160.1.am.mkhc Zjn_sc00066.1.g03090.1.am.mkhc

Solute transport > carrier-mediated transport > CDF superfamily > CDF family > zinc cation transporter (Zn-CDF) (3):
- Zjn_sc00007.1.g00100.1.es.mkhc
- Zjn_sc00015.1.g01020.1.am.mk
- Zjn_sc00016.1.g05230.1.sm.mkhc

Solute transport > carrier-mediated transport > CDF superfamily > CDF family > metal cation transporter (1):
Zjn_sc00171.1.g00220.1.am.mkhc
